A KEGG organism pathway
Organism: Luidia clathrata (European starfish) (Eukaryotes > Animals > other Deuterostomes > Echinoderms)
Genes are placed on KEGG's reference pathway by orthology. The organism may not use every step.

[Reactions]
- UDP-alpha-D-galactose + Procollagen 5-hydroxy-L-lysine <=> UDP + 5-(D-Galactosyloxy)-L-lysine-procollagen (R03380, EC 2.4.1.50). Catalysed by collagen beta-1,O-galactosyltransferase: 117303084; lysyl hydroxylase/galactosyltransferase/glucosyltransferase: 117302323.
- UDP-glucose + 5-(D-Galactosyloxy)-L-lysine-procollagen <=> UDP + 1,2-D-Glucosyl-5-D-(galactosyloxy)-L-lysine-procollagen (R04491, EC 2.4.1.66). Catalysed by lysyl hydroxylase/galactosyltransferase/glucosyltransferase: 117302323.
- UDP-N-acetyl-D-galactosamine + [Protein]-L-serine <=> UDP + Tn antigen (R05907, EC 2.4.1.41). Catalysed by polypeptide N-acetylgalactosaminyltransferase: 117287913, 117289123, 117289243, 117289296, 117293450, 117294654, 117299788, 117299944, 117300188, 117300221, 117300316, 117300363, 117300403, 117300405.
- UDP-D-galactose + Tn antigen <=> UDP + Thomsen-Friedenreich antigen (R05908, EC 2.4.1.122). Catalysed by glycoprotein-N-acetylgalactosamine 3-beta-galactosyltransferase: 117300100, 117300101, 117300207, 117300266.
- Dolichyl phosphate D-mannose + [Protein]-L-serine <=> Dolichyl phosphate + G13027 (R07620, EC 2.4.1.109). Catalysed by dolichyl-phosphate-mannose-protein mannosyltransferase: 117296134, 117306978.
- UDP-D-xylose + G13051 <=> UDP + G03532 (R09290, EC 2.4.2.42). Catalysed by UDP-D-xylose:beta-D-glucoside alpha-1,3-D-xylosyltransferase: 117290560.
- GDP-L-fucose + [Protein]-L-serine <=> GDP + G13052 (R09295, EC 2.4.1.221). Catalysed by peptide-O-fucosyltransferase: 117288180, 117303149, 117304083, 117304942, 117304982.
- UDP-N-acetyl-D-glucosamine + G13052 <=> UDP + G13053 (R09296, EC 2.4.1.222). Catalysed by fringe: 117292183, 117293135.
- CMP-N-acetylneuraminate + G13054 <=> CMP + G05914 (R09297, EC 2.4.3.6). Catalysed by N-acetyllactosaminide alpha-2,3-sialyltransferase (sialyltransferase 6): 117289041.
- UDP-N-acetyl-D-glucosamine + [Protein]-L-serine <=> UDP + G12573 (R09304, EC 2.4.1.255). Catalysed by protein O-GlcNAc transferase: 117293848; EGF domain-specific O-GlcNAc transferase: 117306313.
- UDP-D-glucose + [Protein]-L-serine <=> UDP + G13051 (R09315, EC 2.4.1.376). Catalysed by EGF-domain serine glucosyl/xylosyltransferase: 117306971.
- UDP-D-glucose + G13052 <=> UDP + G10981 (R09316, EC 2.4.1.-). Catalysed by UDP-glucose:O-linked fucose beta-1,3-glucosyltransferase: 117290849.
- UDP-D-xylose + G03532 <=> UDP + G10913 (R12637, EC 2.4.2.62). Catalysed by xylosyl alpha-1,3-xylosyltransferase: 117302319.

[Other genes on the map]
- 117304037: alpha-(1,3)-fucosyltransferase 10-like [K09669; EC 2.4.1.221]
- 117303769: alpha-(1,3)-fucosyltransferase 11-like [K11257; EC 2.4.1.221]

Name of this pathway: Other types of O-glycan biosynthesis - Luidia clathrata (European starfish)
KEGG pathway arun00514
Class: Metabolism > Glycan biosynthesis and metabolism
